Trichothecene biosynthesis in Paecilomyces variotii

Class: Sesquiterpene biosynthesis. Proteins placed by automatic annotation (unreviewed entries).

Member: trichodiene synthase (EC 4.2.3.6). Genes: C8Q69DRAFT_181181 (A0A443I3W9)
  (2E,6E)-farnesyl diphosphate = trichodiene + diphosphate [RHEA:12052]
